Organism: Punica granatum
Source: MapMan bin assignment (PLAZA 5.0)

Genes assigned to this bin (5):
PGR031G0617, PGR004G0602, PGR044G0542, PGR142G2453, PGR083G2701

MapMan bin: Cell cycle organisation > cytokinesis > cell-plate formation > SNARE cell-plate vesicle fusion complex > R-SNARE component VAMP721/VAMP722
Identifier: 13.4.2.3.4
Parent bin: Cell cycle organisation > cytokinesis > cell-plate formation > SNARE cell-plate vesicle fusion complex
